L-cysteine biosynthesis in Dickeya dadantii 3937

Class: Amino-acid biosynthesis. Proteins placed by automatic annotation (unreviewed entries).

Sub-pathway: L-cysteine from L-serine
Step 1 of 2: serine O-acetyltransferase (EC 2.3.1.30). Genes: cysE (Dda3937_02049, E0SLJ6)
  L-serine + acetyl-CoA = O-acetyl-L-serine + CoA [RHEA:24560]
Step 2 of 2: cysteine synthase (EC 2.5.1.47). Genes: cysM (Dda3937_01414, E0SB35), cysK (Dda3937_01428, E0SB50)
  O-acetyl-L-serine + hydrogen sulfide = L-cysteine + acetate [RHEA:14829]
